Selenocompound metabolism - Astyanax mexicanus (Mexican tetra)
KEGG pathway amex00450
Organism: Astyanax mexicanus (Mexican tetra) (Eukaryotes > Animals > Fishes > Characiformes)
Projected from a reference pathway through KEGG orthologs, so not all of it need apply to this organism.
Class: Metabolism > Metabolism of other amino acids

[Reactions]
L-Selenocysteine => L-Alanine + Hydrogen selenide. L-Selenocysteine + Reduced acceptor <=> Hydrogen selenide + L-Alanine + Acceptor (R03599, EC 4.4.1.16). Catalysed by selenocysteine lyase: scly (103029734).
Hydrogen selenide => Selenophosphoric acid. ATP + Hydrogen selenide + H2O <=> AMP + Selenophosphoric acid + Orthophosphate (R03595, EC 2.7.9.3). Catalysed by selenide, water dikinase: sephs1 (103025517), sephs3 (103044831).
O-Phosphoseryl-tRNA(Sec) + Selenophosphoric acid => L-Selenocysteinyl-tRNA(Sec). O-Phosphoseryl-tRNA(Sec) + Selenophosphoric acid + H2O <=> L-Selenocysteinyl-tRNA(Sec) + 2 Orthophosphate (R08224, EC 2.9.1.2). Catalysed by O-phospho-L-seryl-tRNASec:L-selenocysteinyl-tRNA synthase: sepsecs (103040362).
Selenate => Adenylyl selenate. ATP + Selenate <=> Diphosphate + Adenylyl selenate (R04929, EC 2.7.7.4). Catalysed by 3'-phosphoadenosine 5'-phosphosulfate synthase: papss2b (103024547), papss1 (103043441), papss2a (103047466).
Se-Methyl-L-selenocysteine => Methaneselenol. Se-Methyl-L-selenocysteine + H2O <=> Pyruvate + Ammonia + Methaneselenol (R09366, EC 4.4.1.1, 4.4.1.13). Catalysed by kynurenine---oxoglutarate transaminase / cysteine-S-conjugate beta-lyase / glutamine---phenylpyruvate transaminase: kyat3 (103027162), kyat1 (103046817); cystathionine gamma-lyase: cth (103034904).
Se-Methyl-L-selenocysteine => Methylselenopyruvate. Se-Methyl-L-selenocysteine + 4-Methylthio-2-oxobutanoic acid <=> Methylselenopyruvate + L-Methionine (R09373, EC 2.6.1.-). Catalysed by kynurenine---oxoglutarate transaminase / cysteine-S-conjugate beta-lyase / glutamine---phenylpyruvate transaminase: kyat3, kyat1.
L-Selenocystathionine => Selenohomocysteine. L-Selenocystathionine + H2O <=> Selenohomocysteine + Ammonia + Pyruvate (R04941, EC 4.4.1.13). Catalysed by kynurenine---oxoglutarate transaminase / cysteine-S-conjugate beta-lyase / glutamine---phenylpyruvate transaminase: kyat3, kyat1.
Selenohomocysteine => L-Selenomethionine. Selenohomocysteine + 5-Methyltetrahydropteroyltri-L-glutamate <=> L-Selenomethionine + Tetrahydropteroyltri-L-glutamate (R09365, EC 2.1.1.13). Catalysed by 5-methyltetrahydrofolate--homocysteine methyltransferase: mtr (103024936).
L-Selenomethionine => Methaneselenol. L-Selenomethionine + H2O <=> Methaneselenol + Ammonia + 2-Oxobutanoate (R04770, EC 4.4.1.1). Catalysed by cystathionine gamma-lyase: cth.
L-Selenomethionine => Selenomethionyl-tRNA(Met). ATP + L-Selenomethionine + tRNA(Met) <=> AMP + Diphosphate + Selenomethionyl-tRNA(Met) (R04773, EC 6.1.1.10). Catalysed by methionyl-tRNA synthetase: mars2 (103025649), mars1 (103034393).
Selenite => Hydrogen selenide. Hydrogen selenide + 3 NADP+ + 3 H2O <=> Selenite + 3 NADPH + 5 H+ (R03596, EC 1.8.1.9). Catalysed by thioredoxin reductase (NADPH): txnrd2.2 (103037574), txnrd3 (103047502).
L-Seryl-tRNA(Sec) => O-Phosphoseryl-tRNA(Sec). L-Seryl-tRNA(Sec) + ATP <=> O-Phosphoseryl-tRNA(Sec) + ADP (R08223, EC 2.7.1.164). Catalysed by O-phosphoseryl-tRNA(Sec) kinase: pstk (103029452).
Methylselenic acid => Methaneselenol. 2 NADPH + 2 H+ + Methylselenic acid <=> 2 NADP+ + 2 H2O + Methaneselenol (R09372, EC 1.8.1.9). Catalysed by thioredoxin reductase (NADPH): txnrd2.2, txnrd3.
